One subsystem of EMBL GEMs Eubacterium nodatum ATCC 33099, a genome-scale metabolic model of Eubacterium nodatum ATCC 33099: 4 reactions and 3 genes.
The model file names no subsystems; reactions are grouped by the subsystem or pathway that their identifiers have in BiGG, VMH, KEGG or MetaCyc, so a group may be only a fragment of its pathway.

- Dihydroxyacetone phosphate -> Methylglyoxal + Phosphate in the cytosol. Methylglyoxal synthase (EC 4.2.3.3), encoded by WP_034821842.1 (can also be spontaneous).
- H+ + Methylglyoxal + NADPH -> Acetol + NADP+ in the cytosol. Aldose reductase (methylglyoxal) (EC 1.1.1.-), no gene assigned.
- Reduced glutathione + Methylglyoxal -> (R)-S-Lactoylglutathione in the cytosol. Lactoylglutathione lyase (EC 4.4.1.5), encoded by WP_034819385.1.
- H2O + (R)-S-Lactoylglutathione -> Reduced glutathione + H+ + D-Lactate in the cytosol. Hydroxyacylglutathione hydrolase (EC 3.1.2.6), encoded by WP_034818931.1.

Subsystem: Methylglyoxal Metabolism